Pathway: Peptidoglycan biosynthesis - Desulfobaculum bizertense
KEGG pathway pbiz00550
Organism: Desulfobaculum bizertense (Prokaryotes > Bacteria > Thermodesulfobacteriota > Desulfobaculum)
Derived from the reference map by orthology, which does not show that the pathway is active here.
Class: Metabolism > Glycan biosynthesis and metabolism

[Reactions]
- UDP-N-acetyl-alpha-D-glucosamine => UDP-N-acetyl-3-(1-carboxyvinyl)-D-glucosamine. Phosphoenolpyruvate + UDP-N-acetyl-alpha-D-glucosamine <=> UDP-N-acetyl-3-(1-carboxyvinyl)-D-glucosamine + Orthophosphate (R00660, EC 2.5.1.7). Catalysed by UDP-N-acetylglucosamine 1-carboxyvinyltransferase: murA (LWC08_08895).
- UDP-N-acetyl-3-(1-carboxyvinyl)-D-glucosamine => UDP-N-acetylmuramate. UDP-N-acetylmuramate + NAD+ <=> UDP-N-acetyl-3-(1-carboxyvinyl)-D-glucosamine + NADH + H+ (R03191, EC 1.3.1.98). Catalysed by UDP-N-acetylmuramate dehydrogenase: murB (LWC08_09230).
- UDP-N-acetylmuramate => UDP-N-acetylmuramoyl-L-alanine. ATP + UDP-N-acetylmuramate + L-Alanine <=> ADP + Orthophosphate + UDP-N-acetylmuramoyl-L-alanine (R03193, EC 6.3.2.8). Catalysed by UDP-N-acetylmuramate--alanine ligase: murC (LWC08_09235).
- UDP-N-acetylmuramoyl-L-alanine => UDP-N-acetylmuramoyl-L-alanyl-D-glutamate. ATP + UDP-N-acetylmuramoyl-L-alanine + D-Glutamate <=> ADP + Orthophosphate + UDP-N-acetylmuramoyl-L-alanyl-D-glutamate (R02783, EC 6.3.2.9). Catalysed by UDP-N-acetylmuramoylalanine--D-glutamate ligase: murD (LWC08_09250).
- UDP-N-acetylmuramoyl-L-alanyl-gamma-D-glutamyl-L-lysine + D-Alanyl-D-alanine => UDPMurNAc(oyl-L-Ala-D-gamma-Glu-L-Lys-D-Ala-D-Ala). ATP + UDP-N-acetylmuramoyl-L-alanyl-gamma-D-glutamyl-L-lysine + D-Alanyl-D-alanine <=> ADP + Orthophosphate + UDPMurNAc(oyl-L-Ala-D-gamma-Glu-L-Lys-D-Ala-D-Ala) (R04573, EC 6.3.2.10). Catalysed by UDP-N-acetylmuramoyl-tripeptide--D-alanyl-D-alanine ligase: LWC08_09260.
- UDPMurNAc(oyl-L-Ala-D-gamma-Glu-L-Lys-D-Ala-D-Ala) + di-trans,poly-cis-Undecaprenyl phosphate => MurAc(oyl-L-Ala-D-gamma-Glu-L-Lys-D-Ala-D-Ala)-diphospho-undecaprenol. UDPMurNAc(oyl-L-Ala-D-gamma-Glu-L-Lys-D-Ala-D-Ala) + di-trans,poly-cis-Undecaprenyl phosphate <=> UMP + MurAc(oyl-L-Ala-D-gamma-Glu-L-Lys-D-Ala-D-Ala)-diphospho-undecaprenol (R05629, EC 2.7.8.13). Catalysed by phospho-N-acetylmuramoyl-pentapeptide-transferase: mraY (LWC08_09255).
- MurAc(oyl-L-Ala-D-gamma-Glu-L-Lys-D-Ala-D-Ala)-diphospho-undecaprenol => Undecaprenyl-diphospho-N-acetylmuramoyl-(N-acetylglucosamine)-L-alanyl-gamma-D-glutamyl-L-lysyl-D-alanyl-D-alanine. MurAc(oyl-L-Ala-D-gamma-Glu-L-Lys-D-Ala-D-Ala)-diphospho-undecaprenol + UDP-N-acetyl-alpha-D-glucosamine <=> Undecaprenyl-diphospho-N-acetylmuramoyl-(N-acetylglucosamine)-L-alanyl-gamma-D-glutamyl-L-lysyl-D-alanyl-D-alanine + UDP (R05662, EC 2.4.1.227). Catalysed by UDP-N-acetylglucosamine--N-acetylmuramyl-(pentapeptide) pyrophosphoryl-undecaprenol N-acetylglucosamine transferase: murG (LWC08_09240).
- UDP-N-acetylmuramoyl-L-alanyl-D-glutamate => UDP-N-acetylmuramoyl-L-alanyl-gamma-D-glutamyl-meso-2,6-diaminopimelate. ATP + UDP-N-acetylmuramoyl-L-alanyl-D-glutamate + meso-2,6-Diaminoheptanedioate <=> ADP + Orthophosphate + UDP-N-acetylmuramoyl-L-alanyl-gamma-D-glutamyl-meso-2,6-diaminopimelate (R02788, EC 6.3.2.13). Catalysed by UDP-N-acetylmuramoyl-L-alanyl-D-glutamate--2,6-diaminopimelate ligase: LWC08_09265.
- UDP-N-acetylmuramoyl-L-alanyl-gamma-D-glutamyl-meso-2,6-diaminopimelate + D-Alanyl-D-alanine => UDP-N-acetylmuramoyl-L-alanyl-D-glutamyl-6-carboxy-L-lysyl-D-alanyl-D-alanine. ATP + UDP-N-acetylmuramoyl-L-alanyl-gamma-D-glutamyl-meso-2,6-diaminopimelate + D-Alanyl-D-alanine <=> ADP + Orthophosphate + UDP-N-acetylmuramoyl-L-alanyl-D-glutamyl-6-carboxy-L-lysyl-D-alanyl-D-alanine (R04617, EC 6.3.2.10). Catalysed by UDP-N-acetylmuramoyl-tripeptide--D-alanyl-D-alanine ligase: LWC08_09260.
- UDP-N-acetylmuramoyl-L-alanyl-D-glutamyl-6-carboxy-L-lysyl-D-alanyl-D-alanine + di-trans,poly-cis-Undecaprenyl phosphate => Undecaprenyl-diphospho-N-acetylmuramoyl-L-alanyl-D-glutamyl-meso-2,6-diaminopimeloyl-D-alanyl-D-alanine. UDP-N-acetylmuramoyl-L-alanyl-D-glutamyl-6-carboxy-L-lysyl-D-alanyl-D-alanine + di-trans,poly-cis-Undecaprenyl phosphate <=> UMP + Undecaprenyl-diphospho-N-acetylmuramoyl-L-alanyl-D-glutamyl-meso-2,6-diaminopimeloyl-D-alanyl-D-alanine (R05630, EC 2.7.8.13). Catalysed by phospho-N-acetylmuramoyl-pentapeptide-transferase: mraY.
- Undecaprenyl-diphospho-N-acetylmuramoyl-L-alanyl-D-glutamyl-meso-2,6-diaminopimeloyl-D-alanyl-D-alanine => Undecaprenyl-diphospho-N-acetylmuramoyl-(N-acetylglucosamine)-L-alanyl-D-glutamyl-meso-2,6-diaminopimeloyl-D-alanyl-D-alanine. Undecaprenyl-diphospho-N-acetylmuramoyl-L-alanyl-D-glutamyl-meso-2,6-diaminopimeloyl-D-alanyl-D-alanine + UDP-N-acetyl-alpha-D-glucosamine <=> Undecaprenyl-diphospho-N-acetylmuramoyl-(N-acetylglucosamine)-L-alanyl-D-glutamyl-meso-2,6-diaminopimeloyl-D-alanyl-D-alanine + UDP (R05032, EC 2.4.1.227). Catalysed by UDP-N-acetylglucosamine--N-acetylmuramyl-(pentapeptide) pyrophosphoryl-undecaprenol N-acetylglucosamine transferase: murG.
- UDP-N-acetyl-3-(1-carboxyvinyl)-D-glucosamine => UDP-N-acetylmuramate. UDP-N-acetylmuramate + NADP+ <=> UDP-N-acetyl-3-(1-carboxyvinyl)-D-glucosamine + NADPH + H+ (R03192, EC 1.3.1.98). Catalysed by UDP-N-acetylmuramate dehydrogenase: murB.
- D-Alanine <=> D-Alanyl-D-alanine. ATP + 2 D-Alanine <=> ADP + Orthophosphate + D-Alanyl-D-alanine (R01150, EC 6.3.2.4). Catalysed by D-alanine-D-alanine ligase: LWC08_05945.
- trans,trans-Farnesyl diphosphate => di-trans,poly-cis-Undecaprenyl diphosphate. trans,trans-Farnesyl diphosphate + 8 Isopentenyl diphosphate <=> di-trans,poly-cis-Undecaprenyl diphosphate + 8 Diphosphate (R06447, EC 2.5.1.31). Catalysed by undecaprenyl diphosphate synthase: uppS (LWC08_08380).
- di-trans,poly-cis-Undecaprenyl diphosphate => di-trans,poly-cis-Undecaprenyl phosphate. di-trans,poly-cis-Undecaprenyl diphosphate + H2O <=> di-trans,poly-cis-Undecaprenyl phosphate + Orthophosphate (R05627, EC 3.6.1.27). Catalysed by undecaprenyl-diphosphatase: LWC08_04680.

[Other genes on the map]
- LWC08_08065: PBP1A family penicillin-binding protein [K05366; EC 2.4.99.28, 3.4.16.4]
- mrdA (LWC08_11000): penicillin-binding protein 2 [K05515; EC 3.4.16.4]
- LWC08_09270: transpeptidase family protein [K03587; EC 3.4.16.4]
